One subsystem of EMBL GEMs Actinomyces suimastitidis DSM 15538, a genome-scale metabolic model of Actinomyces suimastitidis DSM 15538: 11 reactions and 6 genes.
The model file names no subsystems; reactions are grouped by the subsystem or pathway that their identifiers have in BiGG, VMH, KEGG or MetaCyc, so a group may be only a fragment of its pathway.

1. Folate reductase, EC 1.5.1.3
   NADPH + Folate -> 7,8-Dihydrofolate + NADP+  (cytosol)
   Genes: WP_034285482.1

2. Glycolaldehyde dehydrogenase, EC 1.2.1.21
   Glycolaldehyde + H2O + NAD+ -> Glycolate + 2 H+ + NADH  (cytosol)

3. 2-amino-4-hydroxy-6-hydroxymethyldihydropteridine diphosphokinase
   ATP + 2 Amino 4 hydroxy 6 hydroxymethyl 7 8 dihydropteridine -> AMP + H+ + 2 Amino 4 hydroxy 6 hydroxymethyl 7 8 dihydropteridine diphosphate  (cytosol)
   Genes: WP_051259380.1

4. Dihydropteroate synthase, EC 2.5.1.15
   4-Aminobenzoate + 2 Amino 4 hydroxy 6 hydroxymethyl 7 8 dihydropteridine diphosphate -> Dihydropteroate + Diphosphate  (cytosol)
   Genes: WP_026460625.1 or WP_051259380.1

5. Methylenetetrahydrofolate dehydrogenase (NADP), EC 1.5.1.5
   5,10-Methylenetetrahydrofolate + NADP+ <-> 5,10-Methenyltetrahydrofolate + NADPH  (cytosol)
   Genes: WP_026460545.1

6. Methenyltetrahydrofolate cyclohydrolase, EC 3.5.4.9
   H2O + 5,10-Methenyltetrahydrofolate <-> 10-Formyltetrahydrofolate + H+  (cytosol)
   Genes: WP_026460545.1

7. Formyltetrahydrofolate deformylase, EC 3.5.1.10
   10-Formyltetrahydrofolate + H2O -> Formate + H+ + 5,6,7,8-Tetrahydrofolate  (cytosol)
   Genes: WP_026460543.1

8. Methylenetetrahydrofolate dehydrogenase  NAD, EC 1.5.1.15
   5,10-Methylenetetrahydrofolate + NAD+ -> 5,10-Methenyltetrahydrofolate + NADH  (cytosol)
   Genes: WP_026460545.1

9. 5,10-methylenetetrahydrofolate reductase (NADH), EC 1.5.1.20
   2 H+ + 5,10-Methylenetetrahydrofolate + NADH -> 5-Methyltetrahydrofolate + NAD+  (cytosol)
   Genes: WP_034285726.1

10. 5,10-methylenetetrahydrofolate reductase (NADH), EC 1.5.1.20
   H+ + 5,10-Methylenetetrahydrofolate + NADH -> 5-Methyltetrahydrofolate + NAD+  (cytosol)
   Genes: WP_034285726.1

11. 5 10 methylenetetrahydrofolatereductase  NADPH, EC 1.5.1.20
   2 H+ + 5,10-Methylenetetrahydrofolate + NADPH -> 5-Methyltetrahydrofolate + NADP+  (cytosol)
   Genes: WP_034285726.1

Subsystem: Folate Metabolism